Cytoskeleton organisation > actin and tubulin folding > Prefoldin co-chaperone complex > component PFD1
Anthoceros agrestis, MapMan bin assignment (PLAZA 5.0)

Identifier: 20.3.2.1
Parent bin: Cytoskeleton organisation > actin and tubulin folding > Prefoldin co-chaperone complex

Genes assigned to this bin (1):
- AagrBONN_evm.TU.Sc2ySwM_362.1895
